Glycerophospholipid metabolism in Arcobacter acticola

Class: Membrane lipid metabolism. Proteins placed by automatic annotation (unreviewed entries).

Member: glycerol-3-phosphate dehydrogenase [NAD(P)(+)] (EC 1.1.1.94); glycerol-3-phosphate dehydrogenase (NAD(+)) (EC 1.1.1.8). Genes: gpsA (AACT_0085, A0A6M8EHJ8)
  sn-glycerol 3-phosphate + NAD(+) = dihydroxyacetone phosphate + NADH + H(+) [RHEA:11092]
  sn-glycerol 3-phosphate + NADP(+) = dihydroxyacetone phosphate + NADPH + H(+) [RHEA:11096]
